# Lipid metabolism > lipid degradation > phospholipase activities > phospholipase D activities > phospholipase D (PLD-epsilon)

Organism: Davidia involucrata
Source: MapMan bin assignment (PLAZA 5.0)

Genes assigned to this bin (1):
- Dinv30389

Identifier: 5.7.2.4.4
Parent bin: Lipid metabolism > lipid degradation > phospholipase activities > phospholipase D activities
